# Biosynthesis of various plant secondary metabolites - Candidatus Kinetoplastidibacterium crithidiae TCC036E
KEGG pathway kct00999
Organism: Candidatus Kinetoplastidibacterium crithidiae TCC036E (Prokaryotes > Bacteria > Betaproteobacteria > Kinetoplastidibacterium)
Derived from the reference map by orthology, which does not show that the pathway is active here.
Class: Metabolism > Biosynthesis of other secondary metabolites

[Reactions]
- L-Methionine => S-Adenosyl-L-methionine. Orthophosphate + Diphosphate + S-Adenosyl-L-methionine <=> ATP + L-Methionine + H2O (R00177, EC 2.5.1.6). Catalysed by S-adenosylmethionine synthetase: CDEE_0125.
- 3-Dehydroshikimate => 3,5-Dehydroshikimate. 3-Dehydroshikimate + NADP+ <=> 3,5-Dehydroshikimate + NADPH + H+ (R12885, EC 1.1.1.25). Catalysed by shikimate dehydrogenase: CDEE_0053.
